Reactions with no subsystem in Aureimonas altamirensis DSM 21988
Subsystem of EMBL GEMs Aureimonas altamirensis DSM 21988, a genome-scale metabolic model of Aureimonas altamirensis DSM 21988. It holds 16 reactions and 13 genes.

1. Alcohol dehydrogenase (ethanol, NADP), EC 1.1.1.71
   Acetaldehyde + H+ + Nicotinamide adenine dinucleotide phosphate - reduced => Ethanol + Nicotinamide adenine dinucleotide phosphate  (cytosol)
   Genes: WP_060602979.1

2. Alcohol dehydrogenase (propanol), EC 1.1.1.202
   Nicotinamide adenine dinucleotide + 1-Propanol <=> H+ + Nicotinamide adenine dinucleotide - reduced + Propanal  (cytosol)
   Genes: WP_060607376.1

3. Arsenate reductase (thioredoxin), EC 1.20.4.4
   Arsenate + Reduced thioredoxin => Arsenite + H2O + Oxidized thioredoxin  (cytosol)
   Genes: WP_060608362.1

4. NAD(P)H-flavin oxidoreductase, EC 1.5.1.39
   Reduced FMN + Nicotinamide adenine dinucleotide phosphate => FMN + H+ + Nicotinamide adenine dinucleotide phosphate - reduced  (cytosol)
   Genes: WP_060606868.1

5. Glutaredoxin reductase, EC 1.8.4.2
   Glutaredoxin (oxidized) + 2 Reduced glutathione => Glutaredoxin (reduced) + Oxidized glutathione  (cytosol)
   Genes: WP_060600718.1 or WP_060605660.1

6. 3 hydroxyacyl CoA dehydrogenase  acetoacetyl CoA
   Acetoacetyl-CoA + H+ + Nicotinamide adenine dinucleotide - reduced <=> Nicotinamide adenine dinucleotide + S 3 Hydroxybutyryl CoA  (cytosol)
   Genes: WP_060608907.1

7. 3 hydroxyacyl CoA dehydratase  3 hydroxybutanoyl CoA
   S 3 Hydroxybutyryl CoA <=> Crotonoyl-CoA + H2O  (cytosol)

8. 3-ketoacyl-CoA thiolase, EC 2.3.1.9
   3-Oxohexanoyl-CoA + Coenzyme A => Acetyl-CoA + Butanoyl-CoA  (cytosol)
   Genes: WP_060610499.1

9. Hydroxymethylglutaryl CoA synthase (ir), EC 2.3.3.10
   Acetoacetyl-CoA + Acetyl-CoA + H2O => Coenzyme A + H+ + Hydroxymethylglutaryl CoA  (cytosol)

10. Phosphoglucosamine mutase, EC 5.4.2.10
   D-Glucosamine 6-phosphate => D-Glucosamine 1-phosphate  (cytosol)
   Genes: WP_060601319.1

11. Phosphoglycerate kinase
   3-Phospho-D-glyceroyl phosphate + ADP <=> 3-Phospho-D-glycerate + ATP  (cytosol)
   Genes: WP_060600183.1

12. Phosphoglycerate mutase, EC 5.4.2.12
   3-Phospho-D-glycerate <=> D-Glycerate 2-phosphate  (cytosol)
   Genes: WP_082646810.1

13. Succinyldiaminopimelate transaminase, EC 2.6.1.17
   L-Glutamate + N-Succinyl-2-L-amino-6-oxoheptanedioate => 2-Oxoglutarate + N-Succinyl-LL-2,6-diaminoheptanedioate  (cytosol)
   Genes: WP_060603094.1

14. Cystathionine g lyase
   H2O + L Cystathionine => 2-Oxobutanoate + L-Cysteine + Ammonium  (cytosol)
   Genes: WP_082646914.1

15. O succinylhomoserine lyase  L cysteine
   L-Cysteine + O-Succinyl-L-homoserine => H+ + Succinate + L Cystathionine  (cytosol)

16. Biomass reaction
   0.000215957 10-Formyltetrahydrofolate + 0.497466 L-Alanine + 0.000215957 S-Adenosyl-L-methionine + 0.286451 L-Arginine + 0.233442 L-Asparagine + 0.233442 L-Aspartate + 52.4155 ATP + 0.00504062 Calcium + 0.00504062 Chloride + 0.000557809 Coenzyme A + 9.68419e-05 Co2+ + 0.129292 CTP + 0.000686609 Cu2+ + 0.0886878 L-Cysteine + 0.0253397 DATP + 0.0261638 DCTP + 0.0261638 DGTP + 0.0253397 DTTP + 0.000215957 Flavin adenine dinucleotide oxidized + 0.00650293 Fe2+ + 0.00756142 Fe3+ + 0.254849 L-Glutamine + 0.254849 L-Glutamate + 0.59329 Glycine + 0.208303 GTP + 47.0666 H2O + 0.0917461 L-Histidine + 0.281354 L-Isoleucine + 0.189029 Potassium + 0.436303 L-Leucine + 0.332324 L-Lysine + 0.148832 L-Methionine + 0.00840103 Magnesium + 0.000215957 5,10-Methylenetetrahydrofolate + 0.000669178 Mn2+ + 9.68419e-05 Menaquinol 8 + 0.00177318 Nicotinamide adenine dinucleotide + 0.000432883 Nicotinamide adenine dinucleotide phosphate + 0.179414 L-Phenylalanine + 0.214074 L-Proline + 0.000215957 Pyridoxal 5'-phosphate + 0.000215957 Riboflavin + 0.208977 L-Serine + 0.004201 Sulfate + 0.000215957 5,6,7,8-Tetrahydrofolate + 0.000215957 Thiamine diphosphate + 0.245675 L-Threonine + 0.0550478 L-Tryptophan + 0.133541 L-Tyrosine + 0.0968419 Undecaprenyl-diphospho-N-acetylmuramoyl-(N-acetylglucosamine)-L-ala-D-glu-meso-2,6-diaminopimeloyl-D-ala-D-ala + 0.139553 UTP + 0.409798 L-Valine + 0.000330231 Zinc => 52.2462 ADP + 52.2462 H+ + 52.242 Phosphate + 0.749462 Diphosphate  (cytosol)